Selenocysteinyl-tRNA(Sec) biosynthesis in Paenibacillus monticola

Class: Aminoacyl-tRNA biosynthesis. Proteins placed by automatic annotation (unreviewed entries).

Sub-pathway: L-seryl-tRNA(Sec) from L-serine and tRNA(Sec)
Step 1 of 1: serine--tRNA ligase (EC 6.1.1.11). Genes: serS (GJB61_30725, A0A7X2L586)
  tRNA(Sec) + L-serine + ATP = L-seryl-tRNA(Sec) + AMP + diphosphate + H(+) [RHEA:42580]
  tRNA(Ser) + L-serine + ATP = L-seryl-tRNA(Ser) + AMP + diphosphate + H(+) [RHEA:12292]
